Glyoxylate and dicarboxylate metabolism in unclassified Blautia (metagenomic species pangenome msp_1851)
Subsystem of Gut microbiome atlas model msp_1851, a genome-scale metabolic model of unclassified Blautia (metagenomic species pangenome msp_1851). It holds 8 reactions.
The model file names no subsystems; reactions are grouped by the subsystem or pathway that their identifiers have in BiGG, VMH, KEGG or MetaCyc, so a group may be only a fragment of its pathway.

1. 4-Hydroxy-2-oxoglutarate glyoxylate-lyase, EC 4.1.3.16, 4.1.1.3, 4.1.2.14
   4-Hydroxy-2-oxoglutarate => Pyruvate + Glyoxalate  (cytosol)

2. Glycolate:NAD+ oxidoreductase, EC 1.1.1.26, 1.1.1.29
   NADH + Glyoxalate + H+ => NAD + Glycolate  (cytosol)

3. (S)-2-Hydroxy-acid:oxygen 2-oxidoreductase, EC 1.1.3.15
   O2 + Glycolate => H2O2 + Glyoxalate  (cytosol)

4. Formate:NAD+ oxidoreductase, EC 1.2.1.2
   NAD + Formate => NADH + CO2  (cytosol)

5. glycine synthase, EC 2.1.2.10
   NAD + Glycine + Tetrahydrofolate <=> NADH + CO2 + NH3 + 5-10-Methylenetetrahydrofolate  (cytosol)

6. glycolaldehyde:NAD+ oxidoreductase, EC 1.2.1.21
   H2O + NAD + Glycolaldehyde => NADH + 2 H+ + Glycolate  (cytosol)

7. 2-Phosphoglycolate phosphohydrolase, EC 3.1.3.18
   H2O + 2-Phosphoglycolate => Phosphate + H+ + Glycolate  (cytosol)

8. L-Glutamate:ferredoxin oxidoreductase (transaminating), EC 1.4.7.1
   2-Oxoglutarate + L-Glutamine + 2 H+ + 2 Reducedferredoxin => 2 L-Glutamate + 2 Oxidizedferredoxin  (cytosol)